2799636.3 (emmamglass/ProbioticsAndWomensHealth): Glucosinolate biosynthesis
Organism: Catonella massiliensis
6 reactions and 1 gene.
The model file names no subsystems; reactions are grouped by the subsystem or pathway that their identifiers have in BiGG, VMH, KEGG or MetaCyc, so a group may be only a fragment of its pathway.
Gene identifiers with a prefix, such as hsd:SD1D_1870, appear to be sequence matches in KEGG and can belong to other species.

- 2-(2'-Methylthio)ethylmalate ⇌ 3-(2'-Methylthio)ethylmalate in the cytosol. 2-(2'-methylthio)ethylmalate hydroxymutase (EC 5.4.4.-), encoded by hsd:SD1D_1870.
- 2-(7'-Methylthio)heptylmalate ⇌ 3-(7'-Methylthio)heptylmalate in the cytosol. 2-(3'-methylthio)heptylmalate hydroxymutase (EC 5.4.4.-), encoded by hsd:SD1D_1870.
- 2-(4'-Methylthio)butylmalate ⇌ 3-(4'-Methylthio)butylmalate in the cytosol. 2-(3'-methylthio)butylmalate hydroxymutase (EC 5.4.4.-), encoded by hsd:SD1D_1870.
- 2-(5'-Methylthio)pentylmalate ⇌ 3-(5'-Methylthio)pentylmalate in the cytosol. 2-(3'-methylthio)pentylmalate hydroxymutase (EC 5.4.4.-), encoded by hsd:SD1D_1870.
- 2-(6'-Methylthio)hexylmalate ⇌ 3-(6'-Methylthio)hexylmalate in the cytosol. 2-(3'-methylthio)hexylmalate hydroxymutase (EC 5.4.4.-), encoded by hsd:SD1D_1870.
- 2-(3'-Methylthio)propylmalate ⇌ 3-(3'-Methylthio)propylmalate in the cytosol. 2-(3'-methylthio)propylmalate hydroxymutase (EC 5.4.4.-), encoded by hsd:SD1D_1870.